Organism: Beta vulgaris subsp. vulgaris
Source: MapMan bin assignment (MapMan store resource 534)

Genes assigned to this bin (9):
bv2_033200_kokn, bv2_033210_czwc, bv2_033220_qsoh, bv2_033240_kpqu, bv3_048220_gzkd, bv4_075010_aycg, bv4_076220_ewfn, bv7_158090_fwpy, bv9_208680_dutx

MapMan bin: Protein modification > phosphorylation > protein serine/threonine phosphatase superfamily > PPM/PP2C Mn/Mg-dependent phosphatase families > clade E phosphatase
Identifier: 18.4.25.2.5
Parent bin: Protein modification > phosphorylation > protein serine/threonine phosphatase superfamily > PPM/PP2C Mn/Mg-dependent phosphatase families
